Organism: Macrococcoides canis. Proteins placed by automatic annotation (unreviewed entries).

Member: glycerol-3-phosphate dehydrogenase [NAD(P)(+)] (EC 1.1.1.94); glycerol-3-phosphate dehydrogenase (NAD(+)) (EC 1.1.1.8). Genes: gpsA (MCCS_13140, A0A1W7ABG7)
  sn-glycerol 3-phosphate + NAD(+) = dihydroxyacetone phosphate + NADH + H(+) [RHEA:11092]
  sn-glycerol 3-phosphate + NADP(+) = dihydroxyacetone phosphate + NADPH + H(+) [RHEA:11096]

Pathway: glycerophospholipid metabolism (membrane lipid metabolism) in Macrococcoides canis.
